Organism: Malikia granosa. Proteins placed by automatic annotation (unreviewed entries).

Sub-pathway: 5-aminolevulinate from L-glutamyl-tRNA(Glu)
Step 1 of 2: glutamyl-tRNA reductase (EC 1.2.1.70). Genes: hemA (C6P64_06630, A0A2S9K6D6)
  (S)-4-amino-5-oxopentanoate + tRNA(Glu) + NADP(+) = L-glutamyl-tRNA(Glu) + NADPH + H(+) [RHEA:12344]
Step 2 of 2: glutamate-1-semialdehyde 2,1-aminomutase (EC 5.4.3.8). Genes: hemL (C6P64_05835, A0A2S9K6P3)
  (S)-4-amino-5-oxopentanoate = 5-aminolevulinate [RHEA:14265]

Sub-pathway: coproporphyrinogen-III from 5-aminolevulinate
Step 1 of 4: porphobilinogen synthase (EC 4.2.1.24). Genes: C6P64_05465 (A0A2S9K6N6)
  2 5-aminolevulinate = porphobilinogen + 2 H2O + H(+) [RHEA:24064]
Step 2 of 4: hydroxymethylbilane synthase (EC 2.5.1.61). Genes: hemC (C6P64_04775, A0A2S9K746)
  4 porphobilinogen + H2O = hydroxymethylbilane + 4 NH4(+) [RHEA:13185]
Step 4 of 4: uroporphyrinogen decarboxylase (EC 4.1.1.37). Genes: hemE (C6P64_02730, A0A2S9K819)
  uroporphyrinogen III + 4 H(+) = coproporphyrinogen III + 4 CO2 [RHEA:19865]

Sub-pathway: protoporphyrinogen-IX from coproporphyrinogen-III (AdoMet route)
Step 1 of 1: coproporphyrinogen dehydrogenase (EC 1.3.98.3). Genes: hemN (C6P64_04310, A0A2S9K808)
  coproporphyrinogen III + 2 S-adenosyl-L-methionine = protoporphyrinogen IX + 2 5'-deoxyadenosine + 2 L-methionine + 2 CO2 [RHEA:15425]

Sub-pathway: protoporphyrinogen-IX from coproporphyrinogen-III (O2 route)
Step 1 of 1: coproporphyrinogen oxidase (EC 1.3.3.3). Genes: hemF (C6P64_06120, A0A2S9K6M3)
  coproporphyrinogen III + O2 + 2 H(+) = protoporphyrinogen IX + 2 CO2 + 2 H2O [RHEA:18257]

Sub-pathway: protoporphyrin-IX from protoporphyrinogen-IX
Step 1 of 1. Genes: C6P64_11605 (A0A2S9K3I3)
  protoporphyrinogen IX + 3 A = protoporphyrin IX + 3 AH2 [RHEA:62000]

Pathway: protoporphyrin-IX biosynthesis (porphyrin-containing compound metabolism) in Malikia granosa.
